One carbon pool by folate in Plasmodium vivax (strain Salvador I)
Subsystem of Path2Models BMID000000140658, a genome-scale metabolic model of Plasmodium vivax (strain Salvador I). It holds 12 reactions and 4 genes.
The model assigns no subsystems; reactions are grouped by the KEGG pathway of their KEGG reaction, so a group may be only a fragment of its pathway. Arrows are two-way because the pipeline did not curate directions.

reaction | equation | compartment | EC | gene rule | PMID
5,10-Methylenetetrahydrofolate:dUMP C-methyltransferase | (6R)-5,10-methylenetetrahydrofolate + dUMP <=> dTMP + dihydrofolate(2-) | intracellular | 2.1.1.45 | PVX_089950 | -
5,6,7,8-tetrahydrofolate:NAD+ oxidoreductase | H(+) + NADH(2-) + dihydrofolate(2-) <=> (6S)-5,6,7,8-tetrahydrofolate + NAD(+) | intracellular | 1.5.1.3 | PVX_089950 | -
dihydrofolate:NAD+ oxidoreductase | H(+) + NADH(2-) + folate <=> dihydrofolate(2-) + NAD(+) | intracellular | 1.5.1.3 | PVX_089950 | -
5,6,7,8-tetrahydrofolate:NADP+ oxidoreductase | H(+) + dihydrofolate(2-) + NADPH <=> NADP(+) + (6S)-5,6,7,8-tetrahydrofolate | intracellular | 1.5.1.3 | PVX_089950 | -
dihydrofolate:NADP+ oxidoreductase | H(+) + NADPH + folate <=> dihydrofolate(2-) + NADP(+) | intracellular | 1.5.1.3 | PVX_089950 | -
5,6,7,8-tetrahydrofolate:NADP+ oxidoreductase | 2 H(+) + 2 NADPH + folate <=> 2 NADP(+) + (6S)-5,6,7,8-tetrahydrofolate | intracellular | 1.5.1.3 | PVX_089950 | -
5,10-Methylenetetrahydrofolate:glycine hydroxymethyltransferase | (6R)-5,10-methylenetetrahydrofolate + H2O + glycine <=> L-serine + (6S)-5,6,7,8-tetrahydrofolate | intracellular | 2.1.2.1 | PVX_100730 or PVX_115235 | -
S-aminomethyldihydrolipoylprotein:(6S)-tetrahydrofolate aminomethyltransferase (ammonia-forming) | NH4(+) + dihydrolipoylprotein + (6R)-5,10-methylenetetrahydrofolate <=> (6S)-5,6,7,8-tetrahydrofolate + S(8)-aminomethyldihydrolipoylprotein | intracellular | 2.1.2.10 | PVX_115235 or PVX_100730 | -
10-Formyltetrahydrofolate:L-methionyl-tRNA N-formyltransferase | (6S)-5,6,7,8-tetrahydrofolate + N-formylmethionyl-tRNA(fMet) <=> 10-formyltetrahydrofolate(2-) + Met-tRNA(Met) | intracellular | 2.1.2.9 | PVX_122485 | -
5,6,7,8-tetrahydrofolate:NAD+ oxidoreductase | 2 H(+) + 2 NADH(2-) + folate <=> (6S)-5,6,7,8-tetrahydrofolate + 2 NAD(+) | intracellular | 1.5.1.3 | PVX_089950 | -
5,10-Methylenetetrahydrofolate:D-alanine 2-hydroxymethyltransferase | D-alanine zwitterion + (6R)-5,10-methylenetetrahydrofolate + H2O <=> 2-methylserine zwitterion + (6S)-5,6,7,8-tetrahydrofolate | intracellular | 2.1.2.7 | PVX_100730 or PVX_115235 | -
S-Aminomethyldihydrolipoylprotein:(6S)-tetrahydrofolate aminomethyltransferase (ammonia-forming) | H2O + (6R)-5,10-methenyltetrahydrofolate <=> H(+) + 5-Formyltetrahydrofolate | intracellular | 2.1.2.10 | PVX_115235 | -

Genes: PVX_089950, PVX_100730, PVX_115235, PVX_122485